A KEGG organism pathway
Organism: Mycobacterium heckeshornense (Prokaryotes > Bacteria > Actinomycetota > Mycobacterium)
Derived from the reference map by orthology, which does not show that the pathway is active here.

Genes:
* ssb (JMUB5695_04676): single-stranded DNA-binding protein [K03111]
* JMUB5695_01871: single-stranded DNA-binding protein [K03111]
* recF_1 (JMUB5695_00003): DNA replication and repair protein RecF [K03629]
* recO (JMUB5695_02016): DNA repair protein RecO [K03584]
* recR (JMUB5695_00303): recombination protein RecR [K06187]
* recA (JMUB5695_03160): protein RecA [K03553]
* polA (JMUB5695_02679): DNA polymerase I [K02335; EC 2.7.7.7]
* ruvA (JMUB5695_02970): Holliday junction ATP-dependent DNA helicase RuvA [K03550]
* ruvB (JMUB5695_02969): Holliday junction ATP-dependent DNA helicase RuvB [K03551; EC 5.6.2.4]
* ruvC (JMUB5695_02971): crossover junction endodeoxyribonuclease RuvC [K01159; EC 3.1.21.10]
* recG (JMUB5695_03340): ATP-dependent DNA helicase RecG [K03655; EC 5.6.2.4]
* recB (JMUB5695_03963): RecBCD enzyme subunit RecB [K03582; EC 3.1.11.5]
* recC (JMUB5695_03962): RecBCD enzyme subunit RecC [K03583; EC 3.1.11.5]
* recD_2 (JMUB5695_03964): RecBCD enzyme subunit RecD [K03581; EC 3.1.11.5]
* dnaE (JMUB5695_02748): DNA polymerase III subunit alpha [K02337; EC 2.7.7.7]
* dnaN (JMUB5695_00002): DNA polymerase III subunit beta [K02338; EC 2.7.7.7]
* dnaX (JMUB5695_00296): DNA polymerase III subunit gamma/tau [K02343; EC 2.7.7.7]
* JMUB5695_01952: hypothetical protein [K02340; EC 2.7.7.7]
* JMUB5695_00386: DNA polymerase [K02341; EC 2.7.7.7]
* dnaQ (JMUB5695_00306): DNA polymerase III subunit epsilon [K02342; EC 2.7.7.7]
* JMUB5695_02165: putative bifunctional exonuclease/endonuclease protein [K02342; EC 2.7.7.7]
* priA_2 (JMUB5695_02870): putative primosomal protein N' [K04066; EC 5.6.2.4]

This pathway is Homologous recombination - Mycobacterium heckeshornense.
KEGG pathway mhek03440
Class: Genetic Information Processing > Replication and repair

Homologous recombination (HR) is essential for the accurate repair of DNA double-strand breaks (DSBs), potentially lethal lesions. HR takes place in the late S-G2 phase of the cell cycle and involves the generation of a single-stranded region of DNA, followed by strand invasion, formation of a Holliday junction, DNA synthesis using the intact strand as a template, branch migration and resolution. It is investigated that RecA/Rad51 family proteins play a central role. The breast cancer susceptibility protein Brca2 and the RecQ helicase BLM (Bloom syndrome mutated) are tumor suppressors that maintain genome integrity, at least in part, through HR.
